Lipid metabolism > fatty acid biosynthesis > plastidial fatty acid synthase (ptFAS) system > termination of fatty acid chains > oleoyl-ACP thioesterase (FATA)
Dioscorea dumetorum, MapMan bin assignment (PLAZA 5.0)

Identifier: 5.1.4.7.1
Parent bin: Lipid metabolism > fatty acid biosynthesis > plastidial fatty acid synthase (ptFAS) system > termination of fatty acid chains

Genes assigned to this bin (3):
- DDU722G0013
- DDU879G0542
- DDU695G0002
